AGORA2 Alistipes indistinctus YIT 12060: Sulfur metabolism
Organism: Alistipes indistinctus YIT 12060
4 reactions and 3 genes.

1. Adenosine phosphosulfate reductase (Menaquinol) (APSRmq), EC 1.8.4.8
   Menaquinol 8 + Phosphoadenosine phosphosulfate -> 2 H+ + Menaquinone 8 + adenosine 3,5-bismonophosphate(4-) + Sulfite  (cytosol)
   Genes: 742725.3.763_12.peg

2. L-Homocysteine hydrogen-sulfide-lyase (deaminating) (HCYSHSL), EC 4.4.1.2
   H2O + L-homocysteine <-> 2-Oxobutanoate + Hydrogen sulfide + Ammonium  (cytosol)

3. AMP,sulfite:thioredoxin-disulfide oxidoreductase(adenosine-5-phosphosulfate-forming) (PAAMOR), EC 1.8.4.10
   H2O + Phosphoadenosine phosphosulfate + Reduced thioredoxin -> AMP + 2 H+ + phosphate + Sulfite + Oxidized thioredoxin  (cytosol)
   Genes: g.27472.CDS.638 and unknown gene

4. Thioredoxin reductase (EC 1.8.1.9) (TRDRr)
   H+ + NADPH + Oxidized thioredoxin <-> NADP+ + Reduced thioredoxin  (cytosol)
   Genes: g.27472.CDS.1337

Genes: 742725.3.763_12.peg, g.27472.CDS.638, g.27472.CDS.1337